Mycolicibacterium boenickei PDNC014

Carbohydrate-active enzymes of this genome, by CAZy family (locus or protein name [GenBank protein]).
Taxonomy ID: 146017
Lineage: cellular organisms; Bacteria; Bacillati; Actinomycetota; Actinomycetes; Mycobacteriales; Mycobacteriaceae; Mycolicibacterium
Glycoside Hydrolases (GH) in 43 proteins; GlycosylTransferases (GT) in 54 proteins; Carbohydrate Esterases (CE) in 21 proteins; Carbohydrate-Binding Modules (CBM) in 10 proteins

GH1 (1): JVX93_09520 [QRY48527.1]
GH3 (2): JVX93_11135 [QRY47300.1]; JVX93_23830 (fragment) [QRY48799.1]
GH5 (2): JVX93_04990 [QRY46231.1]; JVX93_09105 [QRY48520.1]
GH6 (1): JVX93_12075 [QRY47456.1]
GH13 (5): JVX93_28715 [QRY44388.1]; JVX93_08515 (TreS) [QRY46835.1]; JVX93_34250 [QRY45350.1]; JVX93_32875 [QRY45113.1]; JVX93_26890 (TreY) [QRY44085.1]
GH15 (1): JVX93_32120 [QRY44980.1]
GH16 (3): JVX93_05450 [QRY46307.1]; JVX93_02080 [QRY45729.1]; JVX93_12910 [QRY48597.1]
GH19 (1): JVX93_16130 [QRY48171.1]
GH27 (1): JVX93_00915 [QRY45520.1]
GH38 (1): JVX93_16875 [QRY48297.1]
GH39 (1): JVX93_05455 [QRY48441.1]
GH57 (1): JVX93_22815 [QRY48784.1]
GH63 (1): JVX93_09425 [QRY46991.1]
GH65 (1): JVX93_18360 [QRY48706.1]
GH76 (1): JVX93_13480 [QRY47696.1]
GH77 (1): JVX93_29130 (MalQ) [QRY44456.1]
GH130 (1): JVX93_16295 [QRY48196.1]
GH178 (1): JVX93_08410 [QRY46820.1]
GH183 (4): JVX93_31305 [QRY44831.1]; JVX93_21335 [QRY43092.1]; JVX93_31405 [QRY44850.1]; JVX93_07090 [QRY48472.1]
GH184 (1): JVX93_21865 (fragment) [QRY48769.1]
GHnc (8): JVX93_32530 [QRY45052.1]; JVX93_33390 [QRY45196.1]; JVX93_02320 [QRY45765.1]; JVX93_32535 [QRY45053.1]; JVX93_00755 [QRY45491.1]; JVX93_09280 [QRY46965.1]; JVX93_30980 [QRY48966.1]; JVX93_28045 [QRY44277.1]
GT1 (11): JVX93_27280 [QRY44151.1]; JVX93_18895 [QRY42661.1]; JVX93_12240 [QRY47483.1]; JVX93_18885 [QRY42660.1]; JVX93_13435 (fragment) [QRY48609.1]; JVX93_10485 [QRY47185.1]; JVX93_12255 [QRY47484.1]; JVX93_12230 [QRY47481.1]; JVX93_27255 [QRY48868.1]; JVX93_24515 [QRY43674.1]; JVX93_27245 [QRY44147.1]
GT2 (9): JVX93_05520 [QRY46318.1]; JVX93_05505 [QRY46315.1]; JVX93_30105 [QRY44620.1]; JVX93_07815 [QRY48485.1]; JVX93_20360 [QRY42921.1]; JVX93_08035 [QRY46753.1]; JVX93_06395 [QRY48460.1]; JVX93_00280 [QRY45407.1]; JVX93_17110 (MftF) [QRY42360.1]
GT4 (13): JVX93_22810 [QRY43365.1]; JVX93_03265 [QRY45934.1]; JVX93_08420 [QRY48501.1]; JVX93_28625 [QRY44372.1]; JVX93_30840 (PimB) [QRY44749.1]; JVX93_14795 (MshA) [QRY47939.1]; JVX93_11065 [QRY47288.1]; JVX93_15380 [QRY48038.1]; JVX93_25490 [QRY43833.1]; JVX93_00835 (GlgA) [QRY45505.1]; JVX93_03290 [QRY45937.1]; JVX93_03285 [QRY45936.1]; JVX93_16285 (fragment) [QRY48195.1]
GT20 (1): JVX93_05085 [QRY46247.1]
GT28 (1): JVX93_30705 (MurG) [QRY48959.1]
GT35 (2): JVX93_25450 [QRY43825.1]; JVX93_34245 [QRY45349.1]
GT39 (1): JVX93_02515 [QRY45800.1]
GT51 (3): JVX93_06640 (Pona2) [QRY46517.1]; JVX93_31610 (Pona2) [QRY44887.1]; JVX93_09365 [QRY48526.1]
GT53 (4): JVX93_03315 [QRY45942.1]; JVX93_07940 [QRY46737.1]; JVX93_07935 [QRY48489.1]; JVX93_07930 [QRY46736.1]
GT81 (1): JVX93_00855 [QRY45509.1]
GT83 (1): JVX93_29910 [QRY44586.1]
GT85 (1): JVX93_07925 [QRY46735.1]
GT87 (2): JVX93_01085 [QRY45548.1]; JVX93_30805 [QRY44743.1]
GT89 (1): JVX93_08020 [QRY48492.1]
GT119 (2): JVX93_30710 (FtsW) [QRY44727.1]; JVX93_09690 [QRY47039.1]
GTnc (1): JVX93_20295 [QRY42908.1]
CE1 (6): JVX93_08815 [QRY48514.1]; JVX93_08010 [QRY48491.1]; JVX93_28735 [QRY44392.1]; JVX93_15330 [QRY48030.1]; JVX93_08015 [QRY46750.1]; JVX93_21230 [QRY43074.1]
CE4 (2): JVX93_01605 [QRY45643.1]; JVX93_00515 [QRY45446.1]
CE5 (10): JVX93_17720 [QRY42470.1]; JVX93_21315 [QRY43089.1]; JVX93_03145 [QRY48387.1]; JVX93_04995 [QRY48427.1]; JVX93_17725 [QRY48681.1]; JVX93_02155 [QRY45742.1]; JVX93_07655 [QRY46693.1]; JVX93_31735 [QRY44906.1]; JVX93_09040 [QRY46925.1]; JVX93_17730 [QRY48682.1]
CE9 (1): JVX93_21410 (NagA) [QRY43106.1]
CE14 (2): JVX93_01010 (MshB) [QRY45535.1]; JVX93_01700 (McA) [QRY45660.1]
CBM2 (1): JVX93_27865 [QRY44245.1]
CBM48+GH13 (4): JVX93_26885 (TreZ) [QRY44084.1]; JVX93_34255 (GlgB) [QRY45351.1]; JVX93_26895 (GlgX) [QRY44086.1]; JVX93_08475 (GlgX) [QRY48505.1]
CBM50 (3): JVX93_12970 [QRY47606.1]; JVX93_29080 [QRY44450.1]; JVX93_27480 [QRY44180.1]
CBM50+CBM50 (1): JVX93_26865 [QRY44080.1]
CBM50+CBM50+CBM50 (1): JVX93_28050 [QRY44278.1]